L-threonine biosynthesis in Melghiribacillus thermohalophilus

Class: Amino-acid biosynthesis. Proteins placed by automatic annotation (unreviewed entries).

Sub-pathway: L-threonine from L-aspartate
Step 1 of 5: aspartate kinase (EC 2.7.2.4). Genes: EDD68_10826 (A0A4R3N2U0), EDD68_10168 (A0A4R3NDL3)
  L-aspartate + ATP = 4-phospho-L-aspartate + ADP [RHEA:23776]
Step 2 of 5: aspartate-semialdehyde dehydrogenase (EC 1.2.1.11). Genes: asd (EDD68_10169, A0A4R3NCT0)
  L-aspartate 4-semialdehyde + phosphate + NADP(+) = 4-phospho-L-aspartate + NADPH + H(+) [RHEA:24284]
Step 3 of 5: homoserine dehydrogenase (EC 1.1.1.3). Genes: EDD68_11926 (A0A4R3MXS3), EDD68_10864 (A0A4R3N1Q0)
  L-homoserine + NADP(+) = L-aspartate 4-semialdehyde + NADPH + H(+) [RHEA:15761]
Step 4 of 5: homoserine kinase (EC 2.7.1.39). Genes: thrB (EDD68_11924, A0A4R3MTM9)
  L-homoserine + ATP = O-phospho-L-homoserine + ADP + H(+) [RHEA:13985]
Step 5 of 5: threonine synthase (EC 4.2.3.1). Genes: EDD68_11925 (A0A4R3MRU3)
  O-phospho-L-homoserine + H2O = L-threonine + phosphate [RHEA:10840]
